Organism: Aspergillus minisclerotigenes. Proteins placed by automatic annotation (unreviewed entries).

Member: molybdopterin synthase sulfurtransferase (EC 2.8.1.11); molybdopterin-synthase adenylyltransferase (EC 2.7.7.80). Genes: uba4 (BDV30DRAFT_225704, A0A5N6J9S8)
  [molybdopterin-synthase sulfur-carrier protein]-C-terminal Gly-Gly-AMP + S-sulfanyl-L-cysteinyl-[cysteine desulfurase] + AH2 = [molybdopterin-synthase sulfur-carrier protein]-C-terminal-Gly-aminoethanethioate + L-cysteinyl-[cysteine desulfurase] + A + AMP + 2 H(+) [RHEA:48612]
  [molybdopterin-synthase sulfur-carrier protein]-C-terminal Gly-Gly + ATP + H(+) = [molybdopterin-synthase sulfur-carrier protein]-C-terminal Gly-Gly-AMP + diphosphate [RHEA:43616]
Member: tRNA carboxymethyluridine synthase (EC 2.3.1.311). Genes: BDV30DRAFT_208173 (A0A5N6JAF9)
  uridine(34) in tRNA + acetyl-CoA + S-adenosyl-L-methionine + H2O = 5-(carboxymethyl)uridine(34) in tRNA + 5'-deoxyadenosine + L-methionine + CoA + 2 H(+) [RHEA:61020]
Other members. Genes: BDV30DRAFT_231386 (A0A5N6IP46), BDV30DRAFT_176831 (A0A5N6ITM3), BDV30DRAFT_229473 (A0A5N6IUW5), NCS2 (BDV30DRAFT_229073, A0A5N6IWL6), BDV30DRAFT_112418 (A0A5N6J4X4), BDV30DRAFT_168726 (A0A5N6JG48)

Pathway: 5-methoxycarbonylmethyl-2-thiouridine-tRNA biosynthesis (trna modification) in Aspergillus minisclerotigenes.
